Glycerophospholipid metabolism - Porphyromonas gingivalis TDC60
KEGG pathway pgt00564
Organism: Porphyromonas gingivalis TDC60 (Prokaryotes > Bacteria > Bacteroidota > Porphyromonas)
Derived from the reference map by orthology, which does not show that the pathway is active here.
Class: Metabolism > Lipid metabolism

## Phosphatidylethanolamine (PE) biosynthesis, PA => PS => PE (module M00093, complete in this genome)
Step 1: Phosphatidate => CDP-diacylglycerol. CTP + Phosphatidate <=> Diphosphate + CDP-diacylglycerol (R01799, EC 2.7.7.41). Catalysed by phosphatidate cytidylyltransferase: cdsA (PGTDC60_0043).
Step 2: CDP-diacylglycerol => Phosphatidylserine. CDP-diacylglycerol + L-Serine <=> CMP + Phosphatidylserine (R01800, EC 2.7.8.8). Catalysed by CDP-diacylglycerol---serine O-phosphatidyltransferase: PGTDC60_0886.
Step 3: Phosphatidylserine => Phosphatidylethanolamine. Phosphatidylserine <=> Phosphatidylethanolamine + CO2 (R02055, EC 4.1.1.65). Catalysed by phosphatidylserine decarboxylase: PGTDC60_0887.

## Further reactions
- sn-Glycerol 3-phosphate <=> Glycerone phosphate. sn-Glycerol 3-phosphate + NAD+ <=> Glycerone phosphate + NADH + H+ (R00842, EC 1.1.1.94). Catalysed by glycerol-3-phosphate dehydrogenase (NAD(P)+): gpsA (PGTDC60_2099).
- 1-Acyl-sn-glycerol 3-phosphate => Phosphatidate. Phosphatidate + CoA <=> 1-Acyl-sn-glycerol 3-phosphate + Acyl-CoA (R02241, EC 2.3.1.51). Catalysed by 1-acyl-sn-glycerol-3-phosphate acyltransferase: PGTDC60_1221.
- sn-Glycerol 3-phosphate <=> Glycerone phosphate. sn-Glycerol 3-phosphate + NADP+ <=> Glycerone phosphate + NADPH + H+ (R00844, EC 1.1.1.94). Catalysed by glycerol-3-phosphate dehydrogenase (NAD(P)+): gpsA.
- sn-Glycerol 3-phosphate => CDP-glycerol. CTP + sn-Glycerol 3-phosphate <=> Diphosphate + CDP-glycerol (R00856, EC 2.7.7.39). Catalysed by glycerol-3-phosphate cytidylyltransferase: tagD (PGTDC60_2216).
- Phosphatidylglycerol => Cardiolipin. 2 Phosphatidylglycerol <=> Cardiolipin + Glycerol (R07390, EC 2.7.8.-). Catalysed by cardiolipin synthase A/B: cls (PGTDC60_0651).

## Modules complete in this genome
- Phosphatidylethanolamine (PE) biosynthesis, PA => PS => PE (M00093)
